EMBL GEMs Hydrobacter penzbergensis DSM 25353: Purine and Pyrimidine Biosynthesis
Organism: Hydrobacter penzbergensis DSM 25353
23 reactions and 21 genes.
The model file names no subsystems; reactions are grouped by the subsystem or pathway that their identifiers have in BiGG, VMH, KEGG or MetaCyc, so a group may be only a fragment of its pathway.

reaction | equation | compartment | EC | gene rule | PMID
ADSS: Adenylosuccinate synthase | L-Aspartate + GTP + IMP → N6-(1,2-Dicarboxyethyl)-AMP + GDP + 2 H+ + Phosphate | cytosol | 6.3.4.4 | WP_092723757.1 | -
ADSL1r: Adenylsuccinate lyase | N6-(1,2-Dicarboxyethyl)-AMP ⇌ AMP + Fumarate | cytosol | 4.3.2.2 | WP_092721395.1 | -
ADSL2r: Adenylosuccinate lyase | (S)-2-[5-Amino-1-(5-phospho-D-ribosyl)imidazole-4-carboxamido]succinate ⇌ 5-Amino-1-(5-Phospho-D-ribosyl)imidazole-4-carboxamide + Fumarate | cytosol | 4.3.2.2 | WP_092721395.1 | -
AICART: Phosphoribosylaminoimidazolecarboxamide formyltransferase | 10-Formyltetrahydrofolate + 5-Amino-1-(5-Phospho-D-ribosyl)imidazole-4-carboxamide ⇌ 5-Formamido-1-(5-phospho-D-ribosyl)imidazole-4-carboxamide + 5,6,7,8-Tetrahydrofolate | cytosol | 2.1.2.3 | WP_092726100.1 | -
IMPC: IMP cyclohydrolase | H2O + IMP ⇌ 5-Formamido-1-(5-phospho-D-ribosyl)imidazole-4-carboxamide | cytosol | 3.5.4.10 | WP_092726100.1 | -
GARFT: Phosphoribosylglycinamide formyltransferase | 10-Formyltetrahydrofolate + N1-(5-Phospho-D-ribosyl)glycinamide ⇌ N2-Formyl-N1-(5-phospho-D-ribosyl)glycinamide + H+ + 5,6,7,8-Tetrahydrofolate | cytosol | 2.1.2.2 | WP_092723440.1 | -
PRFGS: Phosphoribosylformylglycinamidine synthase | ATP + N2-Formyl-N1-(5-phospho-D-ribosyl)glycinamide + L-Glutamine + H2O → ADP + 2-(Formamido)-N1-(5-phospho-D-ribosyl)acetamidine + L-Glutamate + H+ + Phosphate | cytosol | 6.3.5.3 | WP_092722140.1 or WP_092722433.1 | -
PRAIS: Phosphoribosylaminoimidazole synthase | ATP + 2-(Formamido)-N1-(5-phospho-D-ribosyl)acetamidine → ADP + 5-amino-1-(5-phospho-D-ribosyl)imidazole + 2 H+ + Phosphate | cytosol | 6.3.3.1 | WP_092722916.1 | -
ASPCT: Aspartate carbamoyltransferase | L-Aspartate + Carbamoyl phosphate → N-Carbamoyl-L-aspartate + H+ + Phosphate | cytosol | 2.1.3.2 | WP_026773296.1 | -
DHORTS: Dihydroorotase | (S)-Dihydroorotate + H2O ⇌ N-Carbamoyl-L-aspartate + H+ | cytosol | 3.5.2.3 | WP_092724077.1 or WP_092725931.1 | -
CTPS2: CTP synthase (glutamine) | ATP + L-Glutamine + H2O + UTP → ADP + CTP + L-Glutamate + 2 H+ + Phosphate | cytosol | 6.3.4.2 | WP_092721998.1 | -
DHORD2: Dihydoorotic acid dehydrogenase (quinone8) | (S)-Dihydroorotate + Ubiquinone-8 → Orotate + Ubiquinol-8 | cytosol | - | WP_092724055.1 | -
ORPT: Orotate phosphoribosyltransferase | Orotidine 5'-phosphate + Diphosphate ⇌ Orotate + 5-Phospho-alpha-D-ribose 1-diphosphate | cytosol | 2.4.2.10 | WP_092725955.1 | -
GLUPRT: Glutamine phosphoribosyldiphosphate amidotransferase | L-Glutamine + H2O + 5-Phospho-alpha-D-ribose 1-diphosphate → L-Glutamate + Diphosphate + 5-Phospho-beta-D-ribosylamine | cytosol | 2.4.2.14 | WP_092724347.1 | -
PRAGSr: Phosphoribosylglycinamide synthase | ATP + Glycine + 5-Phospho-beta-D-ribosylamine ⇌ ADP + N1-(5-Phospho-D-ribosyl)glycinamide + H+ + Phosphate | cytosol | 6.3.4.13 | WP_092723206.1 | -
DHORD5: Dihydroorotic acid (menaquinone-8) | (S)-Dihydroorotate + Menaquinone 8 → Menaquinol 8 + Orotate | cytosol | - | WP_092724055.1 | -
DHORDi: Dihydoorotic acid dehydrogenase  irreversible | (S)-Dihydroorotate + O2 → Hydrogen peroxide + Orotate | cytosol | 1.3.99.11 | WP_092724055.1 | -
IMPD: IMP dehydrogenase | H2O + IMP + NAD+ → H+ + NADH + Xanthosine 5'-phosphate | cytosol | 1.1.1.205 | WP_092723536.1 | -
GMPS: GMP synthase | ATP + Ammonium + Xanthosine 5'-phosphate → AMP + GMP + 2 H+ + Diphosphate | cytosol | 6.3.5.2 | WP_092724011.1 or WP_092726908.1 | -
GK2: Guanylate kinase  GMPdATP | DATP + GMP ⇌ DADP + GDP | cytosol | 2.7.4.8 | WP_092726737.1 | -
GMPS2: GMP synthase | ATP + L-Glutamine + H2O + Xanthosine 5'-phosphate → AMP + L-Glutamate + GMP + 2 H+ + Diphosphate | cytosol | 6.3.5.2 | WP_092724011.1 or WP_092726908.1 | -
OMPDC: Orotidine-5'-phosphate decarboxylase | H+ + Orotidine 5'-phosphate → CO2 + UMP | cytosol | 4.1.1.23 | WP_092722515.1 | -
PRASCSi: Phosphoribosylaminoimidazolesuccinocarboxamide synthase | 5-amino-1-(5-phospho-D-ribosyl)imidazole-4-carboxylate + L-Aspartate + ATP → (S)-2-[5-Amino-1-(5-phospho-D-ribosyl)imidazole-4-carboxamido]succinate + ADP + H+ + Phosphate | cytosol | 6.3.2.6 | WP_092722567.1 | -